UMP biosynthesis via de novo pathway in Thamnidium elegans

Class: Pyrimidine metabolism. Proteins placed by automatic annotation (unreviewed entries).

Sub-pathway: (S)-dihydroorotate from bicarbonate
Step 2 of 3: aspartate carbamoyltransferase (EC 2.1.3.2); carbamoyl-phosphate synthase (glutamine-hydrolyzing) (EC 6.3.5.5); carbamoyl-phosphate synthase (ammonia) (EC 6.3.4.16); glutaminase (EC 3.5.1.2). Genes: INT48_003455 (A0A8H7SL91), INT48_008668 (A0A8H7VQZ9)
  carbamoyl phosphate + L-aspartate = N-carbamoyl-L-aspartate + phosphate + H(+) [RHEA:20013]
  hydrogencarbonate + L-glutamine + 2 ATP + H2O = carbamoyl phosphate + L-glutamate + 2 ADP + phosphate + 2 H(+) [RHEA:18633]
  hydrogencarbonate + NH4(+) + 2 ATP = carbamoyl phosphate + 2 ADP + phosphate + 2 H(+) [RHEA:18029]
  L-glutamine + H2O = L-glutamate + NH4(+) [RHEA:15889]

Sub-pathway: UMP from orotate
Step 2 of 2: orotidine-5'-phosphate decarboxylase (EC 4.1.1.23). Genes: INT48_008531 (A0A8H7VWC8)
  orotidine 5'-phosphate + H(+) = UMP + CO2 [RHEA:11596]

Not placed at a step:
Member: dihydroorotate oxidase (fumarate) (EC 1.3.98.1). Genes: INT48_009597 (A0A8H7SM13)
  (S)-dihydroorotate + fumarate = orotate + succinate [RHEA:30059]
Other members. Genes: INT48_008224 (A0A8H7SWY4), INT48_009478 (A0A8H7VXW0)
